S-adenosyl-L-methionine biosynthesis in Kosmotoga pacifica

Class: Amino-acid biosynthesis. Proteins placed by automatic annotation (unreviewed entries).

Sub-pathway: S-adenosyl-L-methionine from L-methionine
Step 1 of 1: methionine adenosyltransferase (EC 2.5.1.6). Genes: metK (IX53_09830, A0A0G2ZEV4)
  L-methionine + ATP + H2O = S-adenosyl-L-methionine + phosphate + diphosphate [RHEA:21080]
